Organism: Eragrostis curvula
Source: MapMan bin assignment (PLAZA 5.0)

Decarboxylase (7):
EJB05_04823, EJB05_06364, EJB05_06371, EJB05_07409, EJB05_37770, EJB05_37780, EJB05_48753

MapMan bin: Amino acid metabolism > biosynthesis > glutamate family > glutamate-derived amino acids > gamma-aminobutyrate (GABA)
Identifier: 4.1.1.1.3
Parent bin: Amino acid metabolism > biosynthesis > glutamate family > glutamate-derived amino acids
Child terms with annotated genes: Amino acid metabolism > biosynthesis > glutamate family > glutamate-derived amino acids > gamma-aminobutyrate (GABA) > glutamate decarboxylase (7)
